Lipopolysaccharide biosynthesis in Thauera terpenica 58Eu

Class: Bacterial outer membrane biogenesis. Proteins placed by automatic annotation (unreviewed entries).

Member: 3-deoxy-8-phosphooctulonate synthase (EC 2.5.1.55). Genes: kdsA (M622_09565, S9ZTV8)
  D-arabinose 5-phosphate + phosphoenolpyruvate + H2O = 3-deoxy-alpha-D-manno-2-octulosonate-8-phosphate + phosphate [RHEA:14053]
